RNA degradation - Elizabethkingia sp. 2-6
KEGG pathway elz03018
Organism: Elizabethkingia sp. 2-6 (Prokaryotes > Bacteria > Bacteroidota > Elizabethkingia)
Derived from the reference map by orthology, which does not show that the pathway is active here.
Class: Genetic Information Processing > Folding, sorting and degradation

[Genes]
  FCS00_12675: phosphopyruvate hydratase [K01689; EC 4.2.1.11]
  FCS00_16690: polyribonucleotide nucleotidyltransferase [K00962; EC 2.7.7.8]
  FCS00_02950: DEAD/DEAH box helicase [K11927; EC 5.6.2.7]
  FCS00_16450: DEAD/DEAH box helicase [K11927; EC 5.6.2.7]
  FCS00_01080: DEAD/DEAH box helicase [K11927; EC 5.6.2.7]
  rnr (FCS00_10745): ribonuclease R [K12573; EC 3.1.13.1]
  FCS00_02920: DEAD/DEAH box helicase [K05592; EC 5.6.2.7]
  FCS00_08620: RecQ family ATP-dependent DNA helicase [K03654; EC 5.6.2.4]
  recQ (FCS00_18165): DNA helicase RecQ [K03654; EC 5.6.2.4]
  FCS00_09795: transcription termination factor Rho [K03628]
  rny (FCS00_03485): ribonuclease Y [K18682; EC 3.1.-.-]
  pfkA (FCS00_07645): 6-phosphofructokinase [K00850; EC 2.7.1.11]
  dnaK (FCS00_07415): molecular chaperone DnaK [K04043]
  groL (FCS00_08215): chaperonin GroEL [K04077; EC 5.6.1.7]
  ppk1 (FCS00_07420): polyphosphate kinase 1 [K00937; EC 2.7.4.1]
  FCS00_04265: HD domain-containing protein [K00970; EC 2.7.7.19]
